Aromatic Compound degradation in Modestobacter caceresii KNN 45 2b
Subsystem of EMBL GEMs Modestobacter caceresii KNN 45 2b, a genome-scale metabolic model of Modestobacter caceresii KNN 45 2b. It holds 3 reactions and 4 genes.
The model file names no subsystems; reactions are grouped by the subsystem or pathway that their identifiers have in BiGG, VMH, KEGG or MetaCyc, so a group may be only a fragment of its pathway.

reaction | equation | compartment | EC | gene rule | PMID
Benzyl alcohol dehydrogenase | NAD+ + Benzyl alcohol <=> H+ + NADH + Benzaldehyde | cytosol | 1.1.1.90 | WP_036332338.1 | -
Benzaldehyde dehydrogenase | H2O + NAD+ + Benzaldehyde => 2 H+ + NADH + Benzoate | cytosol | 1.2.1.29 | WP_036335310.1 or WP_036336907.1 | -
VNDH 2 | H2O + NAD+ + 4-Hydroxybenzaldehyde => 4-Hydroxybenzoate + 2 H+ + NADH | cytosol | 1.2.1.64 | WP_036335310.1 or WP_081975333.1 | -

Genes: WP_036332338.1, WP_036335310.1, WP_036336907.1, WP_081975333.1